Organism: Pseudoclavibacter helvolus. Proteins placed by automatic annotation (unreviewed entries).

Sub-pathway: GMP from XMP (L-Gln route)
Step 1 of 1: GMP synthase (glutamine-hydrolyzing) (EC 6.3.5.2). Genes: guaA (FHX72_002865, A0A7W4UQG0)
  XMP + L-glutamine + ATP + H2O = GMP + L-glutamate + AMP + diphosphate + 2 H(+) [RHEA:11680]

Pathway: GMP biosynthesis (purine metabolism) in Pseudoclavibacter helvolus.
